One subsystem of KBase model GCF_001477625.1, a genome-scale metabolic model of Paucibacter sp. KCTC 42545: 18 reactions and 16 genes.
The model file names no subsystems; reactions are grouped by the subsystem or pathway that their identifiers have in BiGG, VMH, KEGG or MetaCyc, so a group may be only a fragment of its pathway.

1. (S)-3-Hydroxyhexadecanoyl-CoA:NAD+ oxidoreductase, EC 1.1.1.211, 1.1.1.35
   NAD + (S)-3-Hydroxyhexadecanoyl-CoA ⇌ NADH + H+ + 3-Oxopalmitoyl-CoA  (cytosol)
   Genes: AT984_RS03255 and AT984_RS11450 and AT984_RS15340 and AT984_RS14700

2. myristoyl-CoA:acetylCoA C-myristoyltransferase, EC 2.3.1.155, 2.3.1.16
   Acetyl-CoA + Myristoyl-CoA ⇌ CoA + 3-Oxopalmitoyl-CoA  (cytosol)
   Genes: AT984_RS15335 and AT984_RS14695 and AT984_RS03260 and AT984_RS03040 and AT984_RS01000

3. Hexanoyl-CoA:acetyl-CoA C-acyltransferase, EC 2.3.1.16
   Acetyl-CoA + Hexanoyl-CoA ⇌ CoA + 3-Oxooctanoyl-CoA  (cytosol)
   Genes: AT984_RS15335 and AT984_RS14695 and AT984_RS03260 and AT984_RS03040 and AT984_RS01000

4. (S)-Hydroxyoctanoyl-CoA:NAD+ oxidoreductase, EC 1.1.1.211, 1.1.1.35
   NAD + (S)-Hydroxyoctanoyl-CoA ⇌ NADH + H+ + 3-Oxooctanoyl-CoA  (cytosol)
   Genes: AT984_RS03255 and AT984_RS11450 and AT984_RS15340 and AT984_RS14700

5. (S)-Hydroxydecanoyl-CoA hydro-lyase, EC 4.2.1.17, 4.2.1.74
   (S)-Hydroxydecanoyl-CoA ⇌ H2O + (2E)-Decenoyl-CoA  (cytosol)
   Genes: AT984_RS14685 and AT984_RS02035 and AT984_RS08605 and AT984_RS10490 and AT984_RS14700 and AT984_RS16745 and AT984_RS03255 and AT984_RS11970

6. (S)-3-Hydroxydodecanoyl-CoA hydro-lyase, EC 4.2.1.17, 4.2.1.74
   (S)-3-Hydroxydodecanoyl-CoA ⇌ H2O + (2E)-Dodecenoyl-CoA  (cytosol)
   Genes: AT984_RS14685 and AT984_RS02035 and AT984_RS08605 and AT984_RS10490 and AT984_RS14700 and AT984_RS16745 and AT984_RS03255 and AT984_RS11970

7. (S)-3-Hydroxytetradecanoyl-CoA:NAD+ oxidoreductase, EC 1.1.1.211, 1.1.1.35
   NAD + (S)-3-Hydroxytetradecanoyl-CoA ⇌ NADH + H+ + 3-Oxotetradecanoyl-CoA  (cytosol)
   Genes: AT984_RS03255 and AT984_RS11450 and AT984_RS15340 and AT984_RS14700

8. Lauroyl-CoA:acetyl-CoA C-acyltransferase, EC 2.3.1.16
   Acetyl-CoA + Lauroyl-CoA ⇌ CoA + 3-Oxotetradecanoyl-CoA  (cytosol)
   Genes: AT984_RS15335 and AT984_RS14695 and AT984_RS03260 and AT984_RS03040 and AT984_RS01000

9. (S)-3-Hydroxyhexadecanoyl-CoA hydro-lyase, EC 4.2.1.17, 4.2.1.74
   (S)-3-Hydroxyhexadecanoyl-CoA ⇌ H2O + (2E)-Hexadecenoyl-CoA  (cytosol)
   Genes: AT984_RS14685 and AT984_RS02035 and AT984_RS08605 and AT984_RS14700 and AT984_RS10490 and AT984_RS16745 and AT984_RS03255 and AT984_RS11970

10. (S)-Hydroxydecanoyl-CoA:NAD+ oxidoreductase, EC 1.1.1.211, 1.1.1.35
   NAD + (S)-Hydroxydecanoyl-CoA ⇌ NADH + H+ + 3-Oxodecanoyl-CoA  (cytosol)
   Genes: AT984_RS03255 and AT984_RS11450 and AT984_RS15340 and AT984_RS14700

11. Octanoyl-CoA:acetyl-CoA C-acyltransferase, EC 2.3.1.16
   Acetyl-CoA + Octanoyl-CoA ⇌ CoA + 3-Oxodecanoyl-CoA  (cytosol)
   Genes: AT984_RS15335 and AT984_RS14695 and AT984_RS03260 and AT984_RS03040 and AT984_RS01000

12. (S)-Hydroxyoctanoyl-CoA hydro-lyase, EC 4.2.1.17, 4.2.1.74
   (S)-Hydroxyoctanoyl-CoA ⇌ H2O + (2E)-Octenoyl-CoA  (cytosol)
   Genes: AT984_RS14685 and AT984_RS02035 and AT984_RS08605 and AT984_RS14700 and AT984_RS10490 and AT984_RS16745 and AT984_RS03255 and AT984_RS11970

13. Decanoyl-CoA:acetyl-CoA C-acyltransferase, EC 2.3.1.16
   Acetyl-CoA + Decanoyl-CoA ⇌ CoA + 3-Oxododecanoyl-CoA  (cytosol)
   Genes: AT984_RS15335 and AT984_RS14695 and AT984_RS03260 and AT984_RS03040 and AT984_RS01000

14. (S)-3-Hydroxydodecanoyl-CoA:NAD+ oxidoreductase, EC 1.1.1.211, 1.1.1.35
   NAD + (S)-3-Hydroxydodecanoyl-CoA ⇌ NADH + H+ + 3-Oxododecanoyl-CoA  (cytosol)
   Genes: AT984_RS03255 and AT984_RS11450 and AT984_RS15340 and AT984_RS14700

15. (S)-Hydroxyhexanoyl-CoA:NAD+ oxidoreductase, EC 1.1.1.211, 1.1.1.35
   NAD + (S)-Hydroxyhexanoyl-CoA ⇌ NADH + H+ + 3-Oxohexanoyl-CoA  (cytosol)
   Genes: AT984_RS03255 and AT984_RS11450 and AT984_RS15340 and AT984_RS14700

16. butanoyl-CoA:acetyl-CoA C-butanoyltransferase, EC 2.3.1.16, 2.3.1.9
   Acetyl-CoA + Butyryl-CoA ⇌ CoA + 3-Oxohexanoyl-CoA  (cytosol)
   Genes: (AT984_RS15335 and AT984_RS14695 and AT984_RS03260 and AT984_RS03040 and AT984_RS01000) or (AT984_RS15335 and AT984_RS16115 and AT984_RS14695 and AT984_RS03260 and AT984_RS03040 and AT984_RS01000)

17. (S)-3-Hydroxytetradecanoyl-CoA hydro-lyase, EC 4.2.1.17, 4.2.1.74
   (S)-3-Hydroxytetradecanoyl-CoA ⇌ H2O + (2E)-Tetradecenoyl-CoA  (cytosol)
   Genes: AT984_RS14685 and AT984_RS02035 and AT984_RS08605 and AT984_RS14700 and AT984_RS10490 and AT984_RS16745 and AT984_RS03255 and AT984_RS11970

18. (S)-Hydroxyhexanoyl-CoA hydro-lyase, EC 4.2.1.-, 4.2.1.17, 4.2.1.74
   (S)-Hydroxyhexanoyl-CoA → H2O + (2E)-Hexenoyl-CoA  (cytosol)

Subsystem: Fatty acid elongation